EMBL GEMs Paracoccus isoporae DSM 22220: Glutamate metabolism
Organism: Paracoccus isoporae DSM 22220
4 reactions and 5 genes.
The model file names no subsystems; reactions are grouped by the subsystem or pathway that their identifiers have in BiGG, VMH, KEGG or MetaCyc, so a group may be only a fragment of its pathway.

- ATP + L-Glutamate + Ammonium -> ADP + L-Glutamine + H+ + Phosphate in the cytosol. Glutamine synthetase (EC 6.3.1.2), encoded by WP_090520245.1 or WP_090523860.1.
- 2-Oxoglutarate + L-Glutamine + H+ + Nicotinamide adenine dinucleotide phosphate - reduced -> 2 L-Glutamate + Nicotinamide adenine dinucleotide phosphate in the cytosol. Glutamate synthase (NADPH) (EC 1.4.1.13), encoded by WP_090520496.1 and WP_090520499.1.
- L-Glutamate + H2O + Nicotinamide adenine dinucleotide -> 2-Oxoglutarate + H+ + Nicotinamide adenine dinucleotide - reduced + Ammonium in the cytosol. Glutamate dehydrogenase  NAD (EC 1.4.1.4), encoded by WP_090520115.1.
- L-Glutamate + H2O + Nicotinamide adenine dinucleotide phosphate <-> 2-Oxoglutarate + H+ + Nicotinamide adenine dinucleotide phosphate - reduced + Ammonium in the cytosol. Glutamate dehydrogenase (NADP) (EC 1.4.1.4), encoded by WP_090520115.1.